A KEGG organism pathway
Organism: Bartonella vinsonii subsp. berkhoffii (Prokaryotes > Bacteria > Alphaproteobacteria > Bartonella)
Genes are placed on KEGG's reference pathway by orthology. The organism may not use every step.

Reactions:
- Hydrogenobyrinate a,c diamide => Cob(II)yrinate a,c diamide. Hydrogenobyrinate a,c diamide + Cobalt ion + ATP + H2O <=> Cob(II)yrinate a,c diamide + Orthophosphate + ADP + H+ (R05227, EC 6.6.1.2). Catalysed by cobaltochelatase CobS: cobS (BVwin_14400); cobaltochelatase CobT: cobT2 (BVwin_14410).
- L-Glutamate => L-Glutamyl-tRNA(Glu). tRNA(Glu) + L-Glutamate + ATP <=> L-Glutamyl-tRNA(Glu) + Diphosphate + AMP (R05578, EC 6.1.1.17). Catalysed by glutamyl-tRNA synthetase: gltX (BVwin_03920), gltx2 (BVwin_03990).
- Dimethylbenzimidazole => N1-(5-Phospho-alpha-D-ribosyl)-5,6-dimethylbenzimidazole. Nicotinate D-ribonucleotide + Dimethylbenzimidazole <=> Nicotinate + N1-(5-Phospho-alpha-D-ribosyl)-5,6-dimethylbenzimidazole + H+ (R04148, EC 2.4.2.21). Catalysed by nicotinate-nucleotide--dimethylbenzimidazole phosphoribosyltransferase: cobT1 (BVwin_06760).
- Cob(II)yrinate a,c diamide => Cob(I)yrinate a,c diamide. 2 Cob(II)yrinate a,c diamide + Reduced FMN <=> 2 Cob(I)yrinate a,c diamide + FMN + 2 H+ (R05218, EC 1.16.8.-). Catalysed by cob(II)yrinic acid a,c-diamide reductase: nmoB (BVwin_08490).
- Heme => Heme O. Heme + H2O + trans,trans-Farnesyl diphosphate <=> Heme O + Diphosphate (R07411, EC 2.5.1.141). Catalysed by heme o synthase: cyoE (BVwin_03380).
- Heme O => Heme A. Heme O + H2O + 2 Acceptor <=> Heme A + 2 Reduced acceptor (R07412, EC 1.17.99.9). Catalysed by heme a synthase: BVwin_08190.

Compounds on the reference map, across all species:
L-Glutamate; Heme; Glycine; L-Threonine; Cobamide coenzyme; 5-Aminolevulinate; Bilirubin; Biliverdin; Cytochrome c; Cob(II)alamin; Siroheme; Cob(I)alamin; Porphobilinogen; Aquacob(III)alamin; Hydroxymethylbilane; Uroporphyrinogen III; Protoporphyrinogen IX; Hemoglobin; Chlorophyllide; Protoporphyrin; Precorrin 2; Uroporphyrin III; 4,5-Dioxopentanoate; Cyanocobalamin; Protochlorophyllide; L-Glutamyl-tRNA(Glu); Transferrin[Fe(II)]2; Dimethylbenzimidazole; Transferrin[Fe(III)]2; (R)-1-Aminopropan-2-ol; Coproporphyrinogen III; Aminoimidazole ribotide; Magnesium protoporphyrin; (S)-4-Amino-5-oxopentanoate; D-1-Aminopropan-2-ol O-phosphate; Magnesium protoporphyrin monomethyl ester; N1-(5-Phospho-alpha-D-ribosyl)-5,6-dimethylbenzimidazole; Chlorophyll a; Chlorophyll b; Uroporphyrinogen I; Uroporphyrin I; Coproporphyrinogen I; Coproporphyrin I; Coproporphyrin III; Precorrin 3A; Cobyrinate; Cobinamide; alpha-Ribazole; Coenzyme F430; Sirohydrochlorin; Apoferritin; Apotransferrin; Oxyhemoglobin; Myoglobin; Cytochrome a; Catalase; Peroxidase; (3Z)-Phycocyanobilin; Bilirubin beta-diglucuronide; L-Urobilinogen; I-Urobilinogen; D-Urobilinogen; L-Urobilin; Urobilin; D-Urobilin; Pheophytin a; Bacteriopheophytin; (3Z)-Phycoerythrobilin; (3Z)-Phytochromobilin; Precorrin 6Y; Precorrin 6X; Hydrogenobyrinate; Precorrin 3B; Precorrin 4; Precorrin 8X; Precorrin 5; Hydrogenobyrinate a,c diamide; Cob(II)yrinate a,c diamide; Cob(I)yrinate a,c diamide; Adenosyl cobyrinate a,c diamide; Adenosyl cobyrinate hexaamide; Adenosyl cobinamide; Adenosyl cobinamide phosphate; Adenosine-GDP-cobinamide; Bacteriochlorophyll a; Bacteriochlorophyll b; Cobalt-sirohydrochlorin; Cobalt-precorrin 4; Cobalt-precorrin 6; Cobalt-dihydro-precorrin 6; Cobalt-precorrin 8; 15,16-Dihydrobiliverdin; 13(1)-Hydroxy-magnesium-protoporphyrin IX 13-monomethyl ester; 13(1)-Oxo-magnesium-protoporphyrin IX 13-monomethyl ester; Divinylprotochlorophyllide; Divinyl chlorophyllide a; Divinylchlorophyll a; Zn-Bacteriochlorophyll a; L-Threonine O-3-phosphate; Fe2+; Fe3+; Heme A; Heme O; Cobalt-precorrin 5A; Cobalt-precorrin 5B; Cobalt-precorrin 7; 7(1)-Hydroxychlorophyllide a; Chlorophyllide b; Cobalt-factor III; Pheophorbide a; Red chlorophyll catabolite; Pyropheophorbide a; Primary fluorescent chlorophyll catabolite; 7(1)-Hydroxychlorophyll a; 3-Vinylbacteriochlorophyllide a; 3-Hydroxyethylbacteriochlorophyllide a; 3-Hydroxyethylchlorophyllide a; Bacteriochlorophyllide a; Bacteriochlorophyllide b; 8-Ethyl-12-methyl-3-vinylbacteriochlorophyllide d; Bacteriochlorophyllide d; Bacteriochlorophyllide c; Bacteriochlorophyll d; Bacteriochlorophyll c; Ferritin; 5-Oxo-delta-bilirubin; Geranylgeranyl bacteriochlorophyllide a; Fe-coproporphyrin III; 8,12-Diethyl-3-vinylbacteriochlorophyllide d; 12-Ethyl-8-propyl-3-vinylbacteriochlorophyllide d; 12-Ethyl-8-isobutyl-3-vinylbacteriochlorophyllide d; 8-Ethyl-12-methylbacteriochlorophyllide d; 8,12-Diethylbacteriochlorophyllide d; 12-Ethyl-8-propylbacteriochlorophyllide d; 12-Ethyl-8-isobutylbacteriochlorophyllide d; Geranylgeranyl bacteriochlorophyllide b; Nickel-sirohydrochlorin; Nickel-sirohydrochlorin a,c-diamide; 15,17(3)-Seco-F430-17(3)-acid; Bacteriochlorophyllide e; Biliverdin-IX-delta; Biliverdin-IX-beta; 5-Hydroxybenzimidazole; 12,18-Didecarboxysiroheme; Dihydro-heme d1; Heme d1; 5-Methoxybenzimidazole; 5-Methoxy-6-methylbenzimidazole

Name of this pathway: Porphyrin metabolism - Bartonella vinsonii subsp. berkhoffii
KEGG pathway bvn00860
Class: Metabolism > Metabolism of cofactors and vitamins

Porphyrins are a group of chemical compounds with the backbone ring structure consisting of four linked pyrrole units. Metal complexes of porphyrins, as well as those of corrinoids with the one-carbon shorter ring structure, play important biological roles. They include iron-containing heme, magnesium-containing chlorophyll, nickel-containing coenzyme F430 and cobalt-containing cobamide (such as vitamin B12 coenzyme) as shown in this map.

Related pathways:
- Purine metabolism; Alanine, aspartate and glutamate metabolism; Glycine, serine and threonine metabolism; Riboflavin metabolism
